EMBL GEMs Helicobacter muridarum ST1: Exchange and demand reactions
Organism: Helicobacter muridarum ST1
107 reactions.

Boundary reactions, extracellular space, both ways: H2O; H+; 2-Phosphoglycolate; L-Leucine; 3-Oxoadipate; L-alanine-D-glutamate-meso-2,6-diaminoheptanedioate; Chloride; 5-Methylthio-D-ribose; L-Arabinose; L Arabinitol; Acetoacetate; Acetaldehyde; Acetate; Choline; Phosphate; Ammonium; Acetamide; 2-Oxoglutarate; L-Malate; D-Alanyl-D-alanine; L-Asparagine; L-Cysteine; L-Glutamine; Glycine; Allantoin; Cys-Gly; N-Acetyl-D-glucosamine(anhydrous)N-Acetylmuramic acid; D Arabinose; Fe3+; L-Lysine; L-Aspartate; Potassium; L-Proline; Methanol; Butanol; Butyrate (n-C4:0); Benzoate; Calcium; Citrate; Magnesium; Mn2+; Co2+; Zinc; Succinate; Formate; Oxalate; CO2; Coenzyme A; Cu2+; O2; L-Glutamate; Diacetyl; D-Lactate; Ethanol; H2; Fe2+; D-Fructose; Fumarate; D-Galactose; D-Glucuronate; Glycine betaine; Glycolate; Glycerol; 4-Amino-4-deoxy-L-arabinose modified core oligosaccharide lipid A (G. metallireducens, variant 1); GMP; Guanine; Hydrogen sulfide; Protoheme; 4-Hydroxyphenylacetate; Hypoxanthine; Hexanoate (n-C6:0); Taurine; Indole 3 acetaldehyde; L-Isoleucine; Indole; KDO(2)-lipid IV(A); L-alanine-L-glutamate; KDO(2)-lipid (A); L-Lactate; D-Mannose 1-phosphate; Nicotinate; Nitrite; Nitrate; Nitric oxide; Phenylacetic acid; (R)-Pantothenate; Propionate (n-C3:0); D-O-Phosphoserine; Putrescine; Pyruvate; Sulfate; Urate; L-Valine; Spermidine; Urea; Sulfite; Sulfur; Tetrathionate; Toluene; Thiosulfate; Undecaprenyl phosphate; Uracil.
Boundary reactions, cytosol, leaves the system: 2-Octaprenyl-6-hydroxyphenol; P-Cresol; 4-Hydroxy-benzyl alcohol; 5'-deoxyribose; 4-hydroxy-5-methyl-3(2H)-furanone.